One subsystem of Chlorella Ohadii GEM (fayazsoleymani/c_ohadii_GEM), a genome-scale metabolic model of Chlorella ohadii: 4 reactions.
The model file names no subsystems; reactions are grouped by the subsystem or pathway that their identifiers have in BiGG, VMH, KEGG or MetaCyc, so a group may be only a fragment of its pathway.

reaction | equation | compartment | EC | gene rule | PMID
2-methyl-4-amino-5-hydroxymethylpyrimidine-diphosphate:2-(2-carboxy-4-methylthiazol-5-yl)ethyl phosphate 2-methyl-4-aminopyrimidine-5-methenyltransferase | 4.88303e-05 prot_KAI7844456.1 + pmet_R10712 => | 0 | - | - | -
2-methyl-4-amino-5-hydroxymethylpyrimidine-diphosphate:2-(2-carboxy-4-methylthiazol-5-yl)ethyl phosphate 2-methyl-4-aminopyrimidine-5-methenyltransferase | 5.80273e-05 prot_KAI7844455.1 + pmet_R10712 => | 0 | - | - | -
2-methyl-4-amino-5-hydroxymethylpyrimidine-diphosphate:2-(2-carboxy-4-methylthiazol-5-yl)ethyl phosphate 2-methyl-4-aminopyrimidine-5-methenyltransferase | 1.88356e-05 prot_KAI7844456.1 [0] + pmet_R10712 [boundary] => | several | - | - | -
2-methyl-4-amino-5-hydroxymethylpyrimidine-diphosphate:2-(2-carboxy-4-methylthiazol-5-yl)ethyl phosphate 2-methyl-4-aminopyrimidine-5-methenyltransferase | 1.92877e-05 prot_KAI7844455.1 [0] + pmet_R10712 [boundary] => | several | - | - | -

Subsystem: Thiamine metabolism